MapMan bin: Cell cycle organisation > mitosis and meiosis > sister chromatid separation > cohesin loading
Species: Saccharum spontaneum
Database: MapMan bin assignment (PLAZA 5.0)
Identifier: 13.3.4.2
Parent bin: Cell cycle organisation > mitosis and meiosis > sister chromatid separation
Child terms with annotated genes: Cell cycle organisation > mitosis and meiosis > sister chromatid separation > cohesin loading > SCC2-SCC4 adherin complex (8); Cell cycle organisation > mitosis and meiosis > sister chromatid separation > cohesin loading > adherin-recruiting kinase (CDC7) (3)

Cell cycle organisation > mitosis and meiosis > sister chromatid separation > cohesin loading > SCC2-SCC4 adherin complex (8):
- Sspon.02G0018920-1A
- Sspon.05G0034380-1C
- Sspon.05G0034370-1C
- Sspon.02G0043350-1B
- Sspon.05G0034380-1T
- Sspon.01G0062950-1D
- Sspon.05G0034380-2D
- Sspon.02G0025880-2B

Cell cycle organisation > mitosis and meiosis > sister chromatid separation > cohesin loading > adherin-recruiting kinase (CDC7) (3):
Sspon.01G0014230-1A, Sspon.01G0014230-2C, Sspon.01G0014230-3D
